EMBL GEMs Thermosediminibacter oceani DSM 16646: Riboflavin metabolism
Organism: Thermosediminibacter oceani DSM 16646
3 reactions and 3 genes.
The model file names no subsystems; reactions are grouped by the subsystem or pathway that their identifiers have in BiGG, VMH, KEGG or MetaCyc, so a group may be only a fragment of its pathway.

- FMN + H2O => Phosphate + Riboflavin in the cytosol. ACP1 FMN (EC 3.1.3.2), encoded by WP_013275966.1.
- GTP + 3 H2O => Formate + 2 H+ + Diphosphate + 2 5 Diamino 6 hydroxy 4 5 phosphoribosylamino pyrimidine in the cytosol. GTP cyclohydrolase II, encoded by WP_013276451.1.
- H+ + H2O + 2 5 Diamino 6 hydroxy 4 5 phosphoribosylamino pyrimidine => 5-Amino-6-(5'-phosphoribosylamino)uracil + Ammonium in the cytosol. Diaminohydroxyphosphoribosylaminopyrimidine deaminase, encoded by WP_013276453.1.